Organism: Chenopodium quinoa
Source: MapMan bin assignment (MapMan store resource 546)

Component RINGLET/RLT (2):
aur62036057-ra, aur62038987-ra

Component ARID5 (3):
aur62001416-ra, aur62025624-ra, aur62025956-ra

Component FHA (2):
aur62001132-ra aur62016547-ra

MapMan bin: Chromatin organisation > nucleosome remodeling > ISWI chromatin remodeling complexes > ISWI-CRA complex
Identifier: 12.4.2.3
Parent bin: Chromatin organisation > nucleosome remodeling > ISWI chromatin remodeling complexes
Child terms with annotated genes: Chromatin organisation > nucleosome remodeling > ISWI chromatin remodeling complexes > ISWI-CRA complex > component RINGLET/RLT (2); Chromatin organisation > nucleosome remodeling > ISWI chromatin remodeling complexes > ISWI-CRA complex > component ARID5 (3); Chromatin organisation > nucleosome remodeling > ISWI chromatin remodeling complexes > ISWI-CRA complex > component FHA (2)
